L-proline biosynthesis in Thalassospira profundimaris

Class: Amino-acid biosynthesis. Proteins placed by automatic annotation (unreviewed entries).

Sub-pathway: L-glutamate 5-semialdehyde from L-glutamate
Step 1 of 2: glutamate 5-kinase (EC 2.7.2.11). Genes: proB (TH25_22875, A0A367WM25), proB (TH30_10270, A0A367WXM1)
  L-glutamate + ATP = L-glutamyl 5-phosphate + ADP [RHEA:14877]
Step 2 of 2: glutamate-5-semialdehyde dehydrogenase (EC 1.2.1.41). Genes: proA (TH30_05870, A0A367X2Q8), proA (TH25_06415, A0A367XES0)
  L-glutamate 5-semialdehyde + phosphate + NADP(+) = L-glutamyl 5-phosphate + NADPH + H(+) [RHEA:19541]

Sub-pathway: L-proline from L-glutamate 5-semialdehyde
Step 1 of 1: pyrroline-5-carboxylate reductase (EC 1.5.1.2). Genes: proC (TH25_18870, A0A367WWB5), proC (TH30_10575, A0A367WXY2)
  L-proline + NAD(+) = (S)-1-pyrroline-5-carboxylate + NADH + 2 H(+) [RHEA:14105]
  L-proline + NADP(+) = (S)-1-pyrroline-5-carboxylate + NADPH + 2 H(+) [RHEA:14109]
